Organism: Chenopodium quinoa
Source: MapMan bin assignment (MapMan store resource 546)

Genes assigned to this bin (1):
- aur62041208-ra

MapMan bin: Nutrient uptake > nitrogen assimilation > ammonium assimilation > glutamine synthetase activities > plastidial glutamine synthetase (GLN2)
Identifier: 25.1.4.1.2
Parent bin: Nutrient uptake > nitrogen assimilation > ammonium assimilation > glutamine synthetase activities
